Pathway: Purine metabolism - Proteus vulgaris
KEGG pathway pvg00230
Organism: Proteus vulgaris (Prokaryotes > Bacteria > Enterobacteria > Proteus)
Projected from a reference pathway through KEGG orthologs, so not all of it need apply to this organism.
Class: Metabolism > Nucleotide metabolism

## De novo purine biosynthesis, PRPP + glutamine => IMP (module M00048, complete in this genome)
Step 1: 5-Phospho-alpha-D-ribose 1-diphosphate + L-Glutamine => 5-Phosphoribosylamine. 5-Phosphoribosylamine + Diphosphate + L-Glutamate <=> L-Glutamine + 5-Phospho-alpha-D-ribose 1-diphosphate + H2O (R01072, EC 2.4.2.14). Catalysed by amidophosphoribosyltransferase: CRN77_09985.
Step 2: 5-Phosphoribosylamine => 5'-Phosphoribosylglycinamide. ATP + 5-Phosphoribosylamine + Glycine <=> ADP + Orthophosphate + 5'-Phosphoribosylglycinamide (R04144, EC 6.3.4.13). Catalysed by phosphoribosylamine---glycine ligase: CRN77_05745.
Step 3: 5'-Phosphoribosylglycinamide => 5'-Phosphoribosyl-N-formylglycinamide. 10-Formyltetrahydrofolate + 5'-Phosphoribosylglycinamide <=> Tetrahydrofolate + 5'-Phosphoribosyl-N-formylglycinamide (R04325, EC 2.1.2.2). Catalysed by phosphoribosylglycinamide formyltransferase 1: CRN77_11135. Alternatively: Formate + ATP + 5'-Phosphoribosylglycinamide <=> ADP + Orthophosphate + 5'-Phosphoribosyl-N-formylglycinamide (R06974, EC 6.3.1.21). Catalysed by phosphoribosylglycinamide formyltransferase 2: CRN77_08040.
Step 4: 5'-Phosphoribosyl-N-formylglycinamide => 2-(Formamido)-N1-(5'-phosphoribosyl)acetamidine. ATP + 5'-Phosphoribosyl-N-formylglycinamide + L-Glutamine + H2O <=> ADP + Orthophosphate + 2-(Formamido)-N1-(5'-phosphoribosyl)acetamidine + L-Glutamate (R04463, EC 6.3.5.3). Catalysed by phosphoribosylformylglycinamidine synthase: CRN77_09445.
Step 5: 2-(Formamido)-N1-(5'-phosphoribosyl)acetamidine => Aminoimidazole ribotide. ATP + 2-(Formamido)-N1-(5'-phosphoribosyl)acetamidine <=> ADP + Orthophosphate + Aminoimidazole ribotide (R04208, EC 6.3.3.1). Catalysed by phosphoribosylformylglycinamidine cyclo-ligase: CRN77_11140.
Step 6: Aminoimidazole ribotide => 5-Carboxyamino-1-(5-phospho-D-ribosyl)imidazole. ATP + Aminoimidazole ribotide + HCO3- <=> ADP + Orthophosphate + 5-Carboxyamino-1-(5-phospho-D-ribosyl)imidazole (R07404, EC 6.3.4.18). Catalysed by 5-(carboxyamino)imidazole ribonucleotide synthase: CRN77_08170.
Step 7: 5-Carboxyamino-1-(5-phospho-D-ribosyl)imidazole <=> 1-(5-Phospho-D-ribosyl)-5-amino-4-imidazolecarboxylate (R07405, EC 5.4.99.18). Catalysed by 5-(carboxyamino)imidazole ribonucleotide mutase: purE (CRN77_08175).
Step 8: 1-(5-Phospho-D-ribosyl)-5-amino-4-imidazolecarboxylate <=> 1-(5'-Phosphoribosyl)-5-amino-4-(N-succinocarboxamide)-imidazole. ATP + 1-(5-Phospho-D-ribosyl)-5-amino-4-imidazolecarboxylate + L-Aspartate <=> ADP + Orthophosphate + 1-(5'-Phosphoribosyl)-5-amino-4-(N-succinocarboxamide)-imidazole (R04591, EC 6.3.2.6). Catalysed by phosphoribosylaminoimidazole-succinocarboxamide synthase: CRN77_11210.
Step 9: 1-(5'-Phosphoribosyl)-5-amino-4-(N-succinocarboxamide)-imidazole <=> 1-(5'-Phosphoribosyl)-5-amino-4-imidazolecarboxamide. 1-(5'-Phosphoribosyl)-5-amino-4-(N-succinocarboxamide)-imidazole <=> Fumarate + 1-(5'-Phosphoribosyl)-5-amino-4-imidazolecarboxamide (R04559, EC 4.3.2.2). Catalysed by adenylosuccinate lyase: CRN77_14755, CRN77_04625.
Step 10: 1-(5'-Phosphoribosyl)-5-amino-4-imidazolecarboxamide => 1-(5'-Phosphoribosyl)-5-formamido-4-imidazolecarboxamide. 10-Formyltetrahydrofolate + 1-(5'-Phosphoribosyl)-5-amino-4-imidazolecarboxamide <=> Tetrahydrofolate + 1-(5'-Phosphoribosyl)-5-formamido-4-imidazolecarboxamide (R04560, EC 2.1.2.3). Catalysed by phosphoribosylaminoimidazolecarboxamide formyltransferase / IMP cyclohydrolase: purH (CRN77_05750).
Step 11: 1-(5'-Phosphoribosyl)-5-formamido-4-imidazolecarboxamide <=> IMP. IMP + H2O <=> 1-(5'-Phosphoribosyl)-5-formamido-4-imidazolecarboxamide (R01127, EC 3.5.4.10). Catalysed by phosphoribosylaminoimidazolecarboxamide formyltransferase / IMP cyclohydrolase: purH.

## Guanine ribonucleotide biosynthesis, IMP => GDP,GTP (module M00050, complete in this genome)
Step 1: IMP => Xanthosine 5'-phosphate. IMP + NAD+ + H2O <=> Xanthosine 5'-phosphate + NADH + H+ (R01130, EC 1.1.1.205). Catalysed by IMP dehydrogenase: CRN77_11305.
Step 2: Xanthosine 5'-phosphate => GMP. ATP + Xanthosine 5'-phosphate + Ammonia <=> AMP + Diphosphate + GMP (R01230, EC 6.3.5.2). Catalysed by GMP synthase (glutamine-hydrolysing): CRN77_11310. Alternatively: ATP + Xanthosine 5'-phosphate + L-Glutamine + H2O <=> AMP + Diphosphate + GMP + L-Glutamate (R01231, EC 6.3.5.2). Catalysed by GMP synthase (glutamine-hydrolysing): CRN77_11310.
Step 3: GMP <=> GDP. ATP + GMP <=> ADP + GDP (R00332, EC 2.7.4.8). Catalysed by guanylate kinase: CRN77_05290.
Step 4: GDP <=> GTP. ATP + GDP <=> ADP + GTP (R00330, EC 2.7.4.6). Catalysed by nucleoside-diphosphate kinase: CRN77_09575.

## Adenine ribonucleotide biosynthesis, IMP => ADP,ATP (module M00049, complete in this genome)
Step 1: IMP => N6-(1,2-Dicarboxyethyl)-AMP. GTP + IMP + L-Aspartate <=> GDP + Orthophosphate + N6-(1,2-Dicarboxyethyl)-AMP (R01135, EC 6.3.4.4). Catalysed by adenylosuccinate synthase: CRN77_02810.
Step 2: N6-(1,2-Dicarboxyethyl)-AMP => AMP. N6-(1,2-Dicarboxyethyl)-AMP <=> Fumarate + AMP (R01083, EC 4.3.2.2). Catalysed by adenylosuccinate lyase: CRN77_14755, CRN77_04625.
Step 3: AMP <=> ADP. ATP + AMP <=> 2 ADP (R00127, EC 2.7.4.3). Catalysed by adenylate kinase: CRN77_08060.
Step 4: ADP <=> ATP. ATP + NDP <=> ADP + Nucleoside triphosphate (R00331, EC 2.7.4.6). Catalysed by nucleoside-diphosphate kinase: CRN77_09575.

## Deoxyribonucleotide biosynthesis, ADP/GDP/CDP/UDP => dATP/dGTP/dCTP/dUTP (module M00053, complete in this genome)
Step 1: ADP => dADP. dADP + Thioredoxin disulfide + H2O <=> Thioredoxin + ADP (R02017, EC 1.17.4.1). Catalysed by ribonucleoside-diphosphate reductase alpha chain: CRN77_17445, CRN77_10230; ribonucleoside-diphosphate reductase beta chain: nrdF (CRN77_17450), CRN77_10225.
Step 2: dADP <=> dATP. ATP + dADP <=> ADP + dATP (R01137, EC 2.7.4.6). Catalysed by nucleoside-diphosphate kinase: CRN77_09575.
Step 3: New starting compound: GDP => dGDP. dGDP + Thioredoxin disulfide + H2O <=> GDP + Thioredoxin (R02019, EC 1.17.4.1). Catalysed by ribonucleoside-diphosphate reductase alpha chain: CRN77_17445, CRN77_10230; ribonucleoside-diphosphate reductase beta chain: nrdF, CRN77_10225.
Step 4: dGDP <=> dGTP. ATP + dGDP <=> ADP + dGTP (R01857, EC 2.7.4.6). Catalysed by nucleoside-diphosphate kinase: CRN77_09575.
Step 5: New starting compound: CDP => dCDP. dCDP + Thioredoxin disulfide + H2O <=> Thioredoxin + CDP (R02024, EC 1.17.4.1). Catalysed by ribonucleoside-diphosphate reductase alpha chain: CRN77_17445, CRN77_10230; ribonucleoside-diphosphate reductase beta chain: nrdF, CRN77_10225.
Step 6: dCDP => dCTP. ATP + dCDP <=> ADP + dCTP (R02326, EC 2.7.4.6). Catalysed by nucleoside-diphosphate kinase: CRN77_09575.
Step 7: New starting compound: UDP => dUDP. dUDP + Thioredoxin disulfide + H2O <=> Thioredoxin + UDP (R02018, EC 1.17.4.1). Catalysed by ribonucleoside-diphosphate reductase alpha chain: CRN77_17445, CRN77_10230; ribonucleoside-diphosphate reductase beta chain: nrdF, CRN77_10225.
Step 8: dUDP => dUTP. ATP + dUDP <=> ADP + dUTP (R02331, EC 2.7.4.6). Catalysed by nucleoside-diphosphate kinase: CRN77_09575.

## Adenine ribonucleotide degradation, AMP => Urate (module M00958, partly present)
Step 1: AMP => IMP. Reaction R00181. No gene is listed for this step.
Step 2: IMP => Inosine. IMP + H2O <=> Inosine + Orthophosphate (R01126, EC 3.1.3.5). Catalysed by 5'-nucleotidase: CRN77_00930, CRN77_15520; 5'/3'-nucleotidase: CRN77_07835; 5'-nucleotidase / UDP-sugar diphosphatase: ushA (CRN77_08090).
Step 3: From the substrate of step 1: AMP => Adenosine. AMP + H2O <=> Adenosine + Orthophosphate (R00183, EC 3.1.3.5). Catalysed by 5'-nucleotidase: CRN77_00930, CRN77_15520; 5'/3'-nucleotidase: CRN77_07835; 5'-nucleotidase / UDP-sugar diphosphatase: ushA.
Step 4: Adenosine => Inosine. Adenosine + H2O <=> Inosine + Ammonia (R01560, EC 3.5.4.4). Catalysed by adenosine deaminase: CRN77_13225; purine-nucleoside/S-methyl-5'-thioadenosine phosphorylase / adenosine deaminase: CRN77_17575.
Step 5: Inosine <=> Hypoxanthine. Inosine + Orthophosphate <=> Hypoxanthine + alpha-D-Ribose 1-phosphate (R01863, EC 2.4.2.1). Catalysed by purine-nucleoside phosphorylase: deoD (CRN77_06830); purine-nucleoside/S-methyl-5'-thioadenosine phosphorylase / adenosine deaminase: CRN77_17575.
Step 6: Hypoxanthine => Xanthine. Reaction R01768 or R01769. No gene is listed for this step.
Step 7: Xanthine => Urate. Reaction R02103 or R02107. No gene is listed for this step.

## Guanine ribonucleotide degradation, GMP => Urate (module M00959, partly present)
Step 1: GMP => Guanosine. GMP + H2O <=> Guanosine + Orthophosphate (R01227, EC 3.1.3.5). Catalysed by 5'-nucleotidase: CRN77_00930, CRN77_15520; 5'/3'-nucleotidase: CRN77_07835; 5'-nucleotidase / UDP-sugar diphosphatase: ushA.
Step 2: Guanosine <=> Guanine. Guanosine + Orthophosphate <=> Guanine + alpha-D-Ribose 1-phosphate (R02147, EC 2.4.2.1). Catalysed by purine-nucleoside phosphorylase: deoD; purine-nucleoside/S-methyl-5'-thioadenosine phosphorylase / adenosine deaminase: CRN77_17575.
Step 3: Guanine => Xanthine. Reaction R01676. No gene is listed for this step.
Step 4: Xanthine => Urate. Reaction R02103 or R02107. No gene is listed for this step.

## Further reactions
* D-Ribose 5-phosphate => 5-Phospho-alpha-D-ribose 1-diphosphate. ATP + D-Ribose 5-phosphate <=> AMP + 5-Phospho-alpha-D-ribose 1-diphosphate (R01049, EC 2.7.6.1). Catalysed by ribose-phosphate pyrophosphokinase: CRN77_12045.
* 1-(5'-Phosphoribosyl)-5-amino-4-imidazolecarboxamide <=> 5-Amino-4-imidazolecarboxyamide. 1-(5'-Phosphoribosyl)-5-amino-4-imidazolecarboxamide + Diphosphate <=> 5-Amino-4-imidazolecarboxyamide + 5-Phospho-alpha-D-ribose 1-diphosphate (R04378, EC 2.4.2.7). Catalysed by adenine phosphoribosyltransferase: CRN77_00540.
* AMP => Adenine. AMP + H2O <=> Adenine + D-Ribose 5-phosphate (R00182, EC 3.2.2.4). Catalysed by AMP nucleosidase: CRN77_12580; pyrimidine/purine-5'-nucleotide nucleosidase: CRN77_07515.
* Hypoxanthine => IMP. IMP + Diphosphate <=> Hypoxanthine + 5-Phospho-alpha-D-ribose 1-diphosphate (R01132, EC 2.4.2.8). Catalysed by hypoxanthine phosphoribosyltransferase: hpt (CRN77_00405).
* Adenine <=> Deoxyadenosine. Deoxyadenosine + Orthophosphate <=> Adenine + 2-Deoxy-D-ribose 1-phosphate (R02557, EC 2.4.2.1). Catalysed by purine-nucleoside phosphorylase: deoD.
* dAMP <=> dADP. ATP + dAMP <=> ADP + dADP (R01547, EC 2.7.4.3). Catalysed by adenylate kinase: CRN77_08060.
* dAMP <=> Deoxyadenosine. dAMP + H2O <=> Deoxyadenosine + Orthophosphate (R02088, EC 3.1.3.5, 3.1.3.89). Catalysed by 5'-nucleotidase: CRN77_00930, CRN77_15520; 5'/3'-nucleotidase: CRN77_07835; 5'-nucleotidase: CRN77_14705, CRN77_14475; 5'-deoxynucleotidase: CRN77_10075; 5'-nucleotidase / UDP-sugar diphosphatase: ushA.
* Deoxyadenosine => Deoxyinosine. Deoxyadenosine + H2O <=> Deoxyinosine + Ammonia (R02556, EC 3.5.4.4). Catalysed by adenosine deaminase: CRN77_13225.
* Deoxyinosine <=> Hypoxanthine. Deoxyinosine + Orthophosphate <=> Hypoxanthine + 2-Deoxy-D-ribose 1-phosphate (R02748, EC 2.4.2.1). Catalysed by purine-nucleoside phosphorylase: deoD.
* AMP <=> Adenine. AMP + Diphosphate <=> Adenine + 5-Phospho-alpha-D-ribose 1-diphosphate (R00190, EC 2.4.2.7). Catalysed by adenine phosphoribosyltransferase: CRN77_00540.
* Inosine <=> IMP. ATP + Inosine <=> ADP + IMP (R01131, EC 2.7.1.73). Catalysed by inosine kinase: CRN77_08075.
* Adenosine <=> Adenine. Adenosine + Orthophosphate <=> Adenine + alpha-D-Ribose 1-phosphate (R01561, EC 2.4.2.1). Catalysed by purine-nucleoside phosphorylase: deoD; purine-nucleoside/S-methyl-5'-thioadenosine phosphorylase / adenosine deaminase: CRN77_17575.
* Xanthine => Xanthosine 5'-phosphate. Xanthosine 5'-phosphate + Diphosphate <=> Xanthine + 5-Phospho-alpha-D-ribose 1-diphosphate (R02142, EC 2.4.2.22, 2.4.2.8). Catalysed by hypoxanthine phosphoribosyltransferase: hpt; xanthine phosphoribosyltransferase: CRN77_17745.
* Xanthosine 5'-phosphate => Xanthosine. Xanthosine 5'-phosphate + H2O <=> Xanthosine + Orthophosphate (R02719, EC 3.1.3.5). Catalysed by 5'-nucleotidase: CRN77_00930, CRN77_15520; 5'/3'-nucleotidase: CRN77_07835; 5'-nucleotidase / UDP-sugar diphosphatase: ushA.
* Xanthosine <=> Xanthine. Xanthosine + Orthophosphate <=> Xanthine + alpha-D-Ribose 1-phosphate (R02297, EC 2.4.2.1). Catalysed by purine-nucleoside phosphorylase: deoD.
* Allantoate => (S)-Ureidoglycine. Allantoate + H2O <=> (S)-Ureidoglycine + Ammonia + CO2 (R02423, EC 3.5.3.9). Catalysed by allantoate deiminase: CRN77_17985.
* Urea => HCO3- + Ammonia. Urea + 2 H2O <=> HCO3- + 2 Ammonia (R13420, EC 3.5.1.5). Catalysed by urease subunit alpha: ureC (CRN77_01330); urease subunit beta: CRN77_01335; urease subunit gamma: CRN77_01340.
* (S)-Ureidoglycolate => Oxalureate. (S)-Ureidoglycolate + NAD+ <=> Oxalureate + NADH + H+ (R02935, EC 1.1.1.350). Catalysed by ureidoglycolate dehydrogenase (NAD+): CRN77_16325.
* Carbamoyl phosphate => HCO3- + Ammonia. ATP + Ammonia + HCO3- <=> ADP + Carbamoyl phosphate + H2O (R00150, EC 2.7.2.2). Catalysed by carbamate kinase: arcC (CRN77_02220), CRN77_01680, CRN77_07980.
* (S)-Ureidoglycolate => Oxalureate. (S)-Ureidoglycolate + NADP+ <=> Oxalureate + NADPH + H+ (R02936, EC 1.1.1.154). Catalysed by ureidoglycolate dehydrogenase (NAD+): CRN77_16325.
* P1,P4-Bis(5'-adenosyl)tetraphosphate => ADP. P1,P4-Bis(5'-adenosyl)tetraphosphate + H2O <=> 2 ADP (R00125, EC 3.6.1.41). Catalysed by bis(5'-nucleosyl)-tetraphosphatase (symmetrical): apaH (CRN77_07325).
* ATP => AMP. ATP + H2O <=> AMP + Diphosphate (R00087, EC 3.6.1.9). Catalysed by nucleoside triphosphate diphosphatase: CRN77_00145.
* ATP => 3',5'-Cyclic AMP. ATP <=> 3',5'-Cyclic AMP + Diphosphate (R00089, EC 4.6.1.1). Catalysed by adenylate cyclase, class 1: CRN77_02965; adenylate cyclase, class 2: cyaB (CRN77_14130).
* 3',5'-Cyclic AMP => AMP. 3',5'-Cyclic AMP + H2O <=> AMP (R00191, EC 3.1.4.53). Catalysed by 3',5'-cyclic-AMP phosphodiesterase: CRN77_07275.
* ATP => dATP. ATP + Formate <=> dATP + CO2 + H2O (R11634, EC 1.1.98.6). Catalysed by ribonucleoside-triphosphate reductase (formate): CRN77_02460.
* GMP <=> Guanosine. ATP + Guanosine <=> ADP + GMP (R01228, EC 2.7.1.73). Catalysed by inosine kinase: CRN77_08075.
* Guanine => GMP. GMP + Diphosphate <=> Guanine + 5-Phospho-alpha-D-ribose 1-diphosphate (R01229, EC 2.4.2.22, 2.4.2.8). Catalysed by hypoxanthine phosphoribosyltransferase: hpt; xanthine phosphoribosyltransferase: CRN77_17745.
* dGTP => dGMP. dGTP + H2O <=> dGMP + Diphosphate (R01855, EC 3.6.1.-). Catalysed by XTP/dITP diphosphohydrolase: CRN77_17900.
* dGMP <=> Deoxyguanosine. dGMP + H2O <=> Deoxyguanosine + Orthophosphate (R01968, EC 3.1.3.5, 3.1.3.89). Catalysed by 5'-nucleotidase: CRN77_00930, CRN77_15520; 5'/3'-nucleotidase: CRN77_07835; 5'-nucleotidase: CRN77_14705, CRN77_14475; 5'-deoxynucleotidase: CRN77_10075; 5'-nucleotidase / UDP-sugar diphosphatase: ushA.
* dGMP <=> dGDP. ATP + dGMP <=> ADP + dGDP (R02090, EC 2.7.4.8). Catalysed by guanylate kinase: CRN77_05290.
* N6-Succino-2-amino-2'-deoxyadenylate => dZMP. N6-Succino-2-amino-2'-deoxyadenylate <=> dZMP + Fumarate (R12851, EC 4.3.2.2). Catalysed by adenylosuccinate lyase: CRN77_14755, CRN77_04625.
* dZMP => dZDP. dZMP + ATP <=> dZDP + ADP (R12852, EC 2.7.4.8). Catalysed by guanylate kinase: CRN77_05290.
* dZDP => dZTP. dZDP + ATP <=> dZTP + ADP (R12853, EC 2.7.4.6). Catalysed by nucleoside-diphosphate kinase: CRN77_09575.
* Deoxyguanosine <=> Guanine. Deoxyguanosine + Orthophosphate <=> Guanine + 2-Deoxy-D-ribose 1-phosphate (R01969, EC 2.4.2.1). Catalysed by purine-nucleoside phosphorylase: deoD.
* dGTP => Deoxyguanosine. dGTP + H2O <=> Deoxyguanosine + Triphosphate (R01856, EC 3.1.5.1). Catalysed by dGTPase: CRN77_00160.
* GTP => GMP. GTP + H2O <=> GMP + Diphosphate (R00426, EC 3.6.1.9). Catalysed by nucleoside triphosphate diphosphatase: CRN77_00145.
* GTP => Guanosine 3'-diphosphate 5'-triphosphate. ATP + GTP <=> AMP + Guanosine 3'-diphosphate 5'-triphosphate (R00429, EC 2.7.6.5). Catalysed by GTP pyrophosphokinase: CRN77_00150; GTP diphosphokinase / guanosine-3',5'-bis(diphosphate) 3'-diphosphatase: CRN77_05280.
* Guanosine 3'-diphosphate 5'-triphosphate <=> Guanosine 3',5'-bis(diphosphate). Guanosine 3'-diphosphate 5'-triphosphate + H2O <=> Guanosine 3',5'-bis(diphosphate) + Orthophosphate (R03409, EC 3.6.1.11, 3.6.1.40). Catalysed by exopolyphosphatase / guanosine-5'-triphosphate,3'-diphosphate pyrophosphatase: CRN77_11120, CRN77_03095.
* Guanosine 3',5'-bis(diphosphate) <=> GDP. Guanosine 3',5'-bis(diphosphate) + H2O <=> GDP + Diphosphate (R00336, EC 3.1.7.2). Catalysed by GTP diphosphokinase / guanosine-3',5'-bis(diphosphate) 3'-diphosphatase: CRN77_05280.
* GTP => 3',5'-Cyclic GMP. GTP <=> 3',5'-Cyclic GMP + Diphosphate (R00434, EC 4.6.1.1). Catalysed by adenylate cyclase, class 1: CRN77_02965; adenylate cyclase, class 2: cyaB.
* GTP => dGTP. GTP + Formate <=> dGTP + CO2 + H2O (R11633, EC 1.1.98.6). Catalysed by ribonucleoside-triphosphate reductase (formate): CRN77_02460.
* ITP => IDP. ITP + H2O <=> IDP + Orthophosphate (R00719, EC 3.6.1.73). Catalysed by inosine/xanthosine triphosphatase: CRN77_01185.
* IDP <=> ITP. ATP + IDP <=> ADP + ITP (R00722, EC 2.7.4.6). Catalysed by nucleoside-diphosphate kinase: CRN77_09575.
* ITP => IMP. ITP + H2O <=> IMP + Diphosphate (R00720, EC 3.6.1.66). Catalysed by XTP/dITP diphosphohydrolase: CRN77_17900; nucleoside triphosphate diphosphatase: CRN77_00145.
* ADP-ribose => D-Ribose 5-phosphate. ADP-ribose + H2O <=> AMP + D-Ribose 5-phosphate (R01054, EC 3.6.1.13, 3.6.1.-). Catalysed by ADP-ribose diphosphatase: CRN77_07270; ADP compounds hydrolase: CRN77_04515.
* alpha-D-Ribose 1-phosphate <=> D-Ribose 5-phosphate (R01057, EC 5.4.2.2, 5.4.2.7). Catalysed by phosphoglucomutase: CRN77_17160; phosphopentomutase: deoB (CRN77_06825).
* XTP => Xanthosine 5'-phosphate. XTP + H2O <=> Xanthosine 5'-phosphate + Diphosphate (R02720, EC 3.6.1.66). Catalysed by XTP/dITP diphosphohydrolase: CRN77_17900.
* dIDP <=> dITP. ATP + dIDP <=> ADP + dITP (R03530, EC 2.7.4.6). Catalysed by nucleoside-diphosphate kinase: CRN77_09575.
* dITP => 2'-Deoxyinosine 5'-phosphate. dITP + H2O <=> 2'-Deoxyinosine 5'-phosphate + Diphosphate (R03531, EC 3.6.1.66). Catalysed by XTP/dITP diphosphohydrolase: CRN77_17900.
* 2',3'-Cyclic AMP => 3'-AMP. 2',3'-Cyclic AMP + H2O <=> 3'-AMP (R03537, EC 3.1.4.16). Catalysed by 2',3'-cyclic-nucleotide 2'-phosphodiesterase / 3'-nucleotidase: cpdB (CRN77_00940).
* 3'-AMP => Adenosine. 3'-AMP + H2O <=> Adenosine + Orthophosphate (R01562, EC 3.1.3.6). Catalysed by 2',3'-cyclic-nucleotide 2'-phosphodiesterase / 3'-nucleotidase: cpdB; 5'/3'-nucleotidase: CRN77_07835.
* 2',3'-Cyclic GMP => Guanosine 3'-phosphate. 2',3'-Cyclic GMP + H2O <=> Guanosine 3'-phosphate (R05135, EC 3.1.4.16). Catalysed by 2',3'-cyclic-nucleotide 2'-phosphodiesterase / 3'-nucleotidase: cpdB.
* Guanosine 3'-phosphate => Guanosine. Guanosine 3'-phosphate + H2O <=> Guanosine + Orthophosphate (R02148, EC 3.1.3.6). Catalysed by 2',3'-cyclic-nucleotide 2'-phosphodiesterase / 3'-nucleotidase: cpdB; 5'/3'-nucleotidase: CRN77_07835.
* Sulfate => Adenylyl sulfate. ATP + Sulfate <=> Diphosphate + Adenylyl sulfate (R00529, EC 2.7.7.4). Catalysed by sulfate adenylyltransferase subunit 1: CRN77_07805; sulfate adenylyltransferase subunit 2: CRN77_07800.
* Adenylyl sulfate => 3'-Phosphoadenylyl sulfate. ATP + Adenylyl sulfate <=> ADP + 3'-Phosphoadenylyl sulfate (R00509, EC 2.7.1.25). Catalysed by adenylylsulfate kinase: cysC (CRN77_07810).

## Compounds on the reference map, across all species
ATP; ADP; CO2; Ammonia; AMP; GDP; Glycine; DNA; GTP; RNA; Glyoxylate; 3'-Phosphoadenylyl sulfate; Adenosine 3',5'-bisphosphate; Sulfate; L-Glutamine; ITP; Urea; IDP; D-Ribose 5-phosphate; 5-Phospho-alpha-D-ribose 1-diphosphate; IMP; dATP; GMP; Adenine; Carbamoyl phosphate; dADP; Oxalate; Adenosine; Adenylyl sulfate; Guanine; Hypoxanthine; dGTP; HCO3-; Inosine; ADP-ribose; Deoxyguanosine; dAMP; dGDP; dGMP; Urate; Xanthine; Guanosine; Allantoate; Deoxyadenosine; 3',5'-Cyclic AMP; (S)-Ureidoglycolate; alpha-D-Ribose 1-phosphate; Xanthosine 5'-phosphate; XTP; Oxalureate; 3',5'-Cyclic GMP; Guanosine 3',5'-bis(diphosphate); P1,P4-Bis(5'-adenosyl)tetraphosphate; P1,P4-Bis(5'-guanosyl) tetraphosphate; dIDP; dITP; 3'-AMP; Oxamate; Xanthosine; (S)-Ureidoglycine; (R)(-)-Allantoin; (S)-Allantoin; 2',3'-Cyclic AMP; N-Formiminoglycine; 5-Phosphoribosylamine; Aminoimidazole ribotide; Adenosine tetraphosphate; Inosine 5'-tetraphosphate; N6-(1,2-Dicarboxyethyl)-AMP; 5'-Phosphoribosylglycinamide; 5-Amino-4-imidazolecarboxyamide; 5'-Phosphoribosyl-N-formylglycinamide; P1,P4-Bis(5'-xanthosyl) tetraphosphate; Guanosine 3'-diphosphate 5'-triphosphate; 2-(Formamido)-N1-(5'-phosphoribosyl)acetamidine; 1-(5'-Phosphoribosyl)-5-amino-4-imidazolecarboxamide; 1-(5'-Phosphoribosyl)-5-formamido-4-imidazolecarboxamide; 1-(5-Phospho-D-ribosyl)-5-amino-4-imidazolecarboxylate; 1-(5'-Phosphoribosyl)-5-amino-4-(N-succinocarboxamide)-imidazole; 5-Aminoimidazole; Deoxyinosine; Urate-3-ribonucleoside; 5-Ureido-4-imidazole carboxylate; 5-Amino-4-imidazole carboxylate; Acetyl adenylate; Guanosine 3'-phosphate; 2',3'-Cyclic GMP; Imidazolone; 2'-Deoxyinosine 5'-phosphate; P1,P3-Bis(5'-adenosyl) triphosphate; 5'-Benzoylphosphoadenosine; 5'-Butyrylphosphoinosine; 5-Hydroxyisourate; 5-Hydroxy-2-oxo-4-ureido-2,5-dihydro-1H-imidazole-5-carboxylate; 5-Carboxyamino-1-(5-phospho-D-ribosyl)imidazole; N6-Succino-2-amino-2'-deoxyadenylate; dZMP; dZDP; dZTP; 8-Hydroxyadenine; 2,8-Dihydroxyadenine

## Modules complete in this genome
* De novo purine biosynthesis, PRPP + glutamine => IMP (M00048)
* Adenine ribonucleotide biosynthesis, IMP => ADP,ATP (M00049)
* Guanine ribonucleotide biosynthesis, IMP => GDP,GTP (M00050)
* Deoxyribonucleotide biosynthesis, ADP/GDP/CDP/UDP => dATP/dGTP/dCTP/dUTP (M00053)
* PRPP biosynthesis, ribose-5P => PRPP (M00005)

## Related pathways
* Pentose phosphate pathway; Arginine biosynthesis; Alanine, aspartate and glutamate metabolism; Glycine, serine and threonine metabolism; Histidine metabolism; Glyoxylate and dicarboxylate metabolism; Thiamine metabolism; Riboflavin metabolism; Folate biosynthesis
